Cell cycle organisation > cell cycle control > regulation > MuvB/DREAM regulatory complexes > component ALY
Olea europaea, MapMan bin assignment (PLAZA 5.0)

Identifier: 13.1.2.1.1
Parent bin: Cell cycle organisation > cell cycle control > regulation > MuvB/DREAM regulatory complexes

Genes assigned to this bin (2):
- Oeu029259.3
- Oeu002611.1
